Valine, leucine, and isoleucine metabolism in Commensalibacter intestini A911
Subsystem of EMBL GEMs Commensalibacter intestini A911, a genome-scale metabolic model of Commensalibacter intestini A911. It holds 15 reactions and 12 genes.
The model file names no subsystems; reactions are grouped by the subsystem or pathway that their identifiers have in BiGG, VMH, KEGG or MetaCyc, so a group may be only a fragment of its pathway.

- H+ + 2 Pyruvate => (S)-2-Acetolactate + CO2 in the cytosol. Acetolactate synthase (EC 2.2.1.6), encoded by WP_008853574.1 and WP_008853575.1.
- (R)-2,3-Dihydroxy-3-methylbutanoate + NADP+ <=> (S)-2-Acetolactate + H+ + NADPH in the cytosol. Ketol-acid reductoisomerase (2,3-dihydroxy-3-methylbutanoate) (EC 1.1.1.86), encoded by WP_008853576.1.
- (R)-2,3-Dihydroxy-3-methylbutanoate => 3-Methyl-2-oxobutanoate + H2O in the cytosol. Dihydroxy-acid dehydratase (2,3-dihydroxy-3-methylbutanoate) (EC 4.2.1.9), encoded by WP_008855070.1.
- 3-Methyl-2-oxobutanoate + Acetyl-CoA + H2O => 3-Carboxy-3-hydroxy-4-methylpentanoate + CoA + H+ in the cytosol. 2-isopropylmalate synthase (EC 2.3.3.13), encoded by WP_008853878.1.
- 2-Isopropylmaleate + H2O <=> 3-Carboxy-3-hydroxy-4-methylpentanoate in the cytosol. 2-isopropylmalate hydratase (EC 4.2.1.33), encoded by WP_008853612.1 or (WP_008853612.1 and WP_008853613.1).
- 2-Oxoglutarate + L-Valine <=> 3-Methyl-2-oxobutanoate + L-Glutamate in the cytosol. Valine transaminase (EC 2.6.1.6), encoded by WP_008853881.1.
- 2-Oxoglutarate + L-Isoleucine <=> (S)-3-Methyl-2-oxopentanoate + L-Glutamate in the cytosol. Isoleucine transaminase (EC 2.6.1.42), encoded by WP_008853881.1.
- 2-Oxoglutarate + L-Leucine <=> 4-Methyl-2-oxopentanoate + L-Glutamate in the cytosol. Leucine transaminase (EC 2.6.1.67), encoded by WP_008853881.1.
- 3-Carboxy-2-hydroxy-4-methylpentanoate + NAD+ => 3-Carboxy-4-methyl-2-oxopentanoate + H+ + NADH in the cytosol. 3-isopropylmalate dehydrogenase (EC 1.1.1.85), encoded by WP_008853615.1.
- 3-Carboxy-4-methyl-2-oxopentanoate + H+ => 4-Methyl-2-oxopentanoate + CO2 in the cytosol. 2-Oxo-4-methyl-3-carboxypentanoate decarboxylation (EC 1.1.1.85), spontaneous (no gene).
- 3-Carboxy-2-hydroxy-4-methylpentanoate <=> 2-Isopropylmaleate + H2O in the cytosol. 3-isopropylmalate dehydratase (EC 4.2.1.33), encoded by WP_008853612.1 or (WP_008853612.1 and WP_008853613.1).
- L-Threonine => 2-Oxobutanoate + Ammonium in the cytosol. L-threonine deaminase (EC 4.3.1.19), encoded by WP_008853208.1 or WP_008853724.1 or WP_008853728.1.
- 2-Oxobutanoate + H+ + Pyruvate => (S)-2-Aceto-2-hydroxybutanoate + CO2 in the cytosol. 2-aceto-2-hydroxybutanoate synthase (EC 2.2.1.6), encoded by WP_008853574.1 and WP_008853575.1.
- (S)-2-Aceto-2-hydroxybutanoate + H+ + NADPH <=> (R)-2,3-Dihydroxy-3-methylpentanoate + NADP+ in the cytosol. Ketol-acid reductoisomerase (2-Acetolactate) (EC 1.1.1.86), encoded by WP_008853576.1.
- (R)-2,3-Dihydroxy-3-methylpentanoate => (S)-3-Methyl-2-oxopentanoate + H2O in the cytosol. Dihydroxy-acid dehydratase (2,3-dihydroxy-3-methylpentanoate) (EC 4.2.1.9), encoded by WP_008855070.1.

Genes: WP_008853574.1, WP_008853575.1, WP_008855070.1, WP_008853881.1, WP_008853615.1, WP_008853612.1, WP_008853613.1, WP_008853878.1, WP_008853576.1, WP_008853208.1, WP_008853724.1, WP_008853728.1